Glycerol degradation via glycerol kinase pathway in Polyporus arcularius HHB13444

Class: Polyol metabolism. Proteins placed by automatic annotation (unreviewed entries).

Other members. Genes: K466DRAFT_664298 (A0A5C3PBZ0)
